Organism: Sulfolobus acidocaldarius DSM 639, genome GCF_000012285.1 (Crenarchaeota); 1 of 2 orthologous groups of one pathway present.

- AsnB, Asparagine synthetase B (glutamine-hydrolyzing) (COG0367; EC 6.3.5.4): SACI_RS01365 (WP_011277198.1, 462 aa)
Not found in this genome: AsnA (COG2502)

Pathway or system: Asparagine biosynthesis.
